S-adenosyl-L-methionine biosynthesis in Aquabacterium soli

Class: Amino-acid biosynthesis. Proteins placed by automatic annotation (unreviewed entries).

Sub-pathway: S-adenosyl-L-methionine from L-methionine
Step 1 of 1: methionine adenosyltransferase (EC 2.5.1.6). Genes: metK (EIP75_13730, A0A426V9W6)
  L-methionine + ATP + H2O = S-adenosyl-L-methionine + phosphate + diphosphate [RHEA:21080]
